Porphyrin metabolism - Herbiconiux salviae
KEGG pathway hea00860
Organism: Herbiconiux salviae (Prokaryotes > Bacteria > Actinomycetota > Herbiconiux)
The steps and any description are KEGG's general ones. This genome's genes are matched to them by orthology.
Class: Metabolism > Metabolism of cofactors and vitamins

Porphyrins are a group of chemical compounds with the backbone ring structure consisting of four linked pyrrole units. Metal complexes of porphyrins, as well as those of corrinoids with the one-carbon shorter ring structure, play important biological roles. They include iron-containing heme, magnesium-containing chlorophyll, nickel-containing coenzyme F430 and cobalt-containing cobamide (such as vitamin B12 coenzyme) as shown in this map.

Heme biosynthesis, plants and bacteria, glutamate => heme (module M00121, partly present):
1. L-Glutamate => L-Glutamyl-tRNA(Glu). tRNA(Glu) + L-Glutamate + ATP <=> L-Glutamyl-tRNA(Glu) + Diphosphate + AMP (R05578, EC 6.1.1.17). Catalysed by glutamyl-tRNA synthetase: HL652_11470.
2. L-Glutamyl-tRNA(Glu) => (S)-4-Amino-5-oxopentanoate. L-Glutamyl-tRNA(Glu) + NADPH + H+ <=> (S)-4-Amino-5-oxopentanoate + tRNA(Glu) + NADP+ (R04109, EC 1.2.1.70). Catalysed by glutamyl-tRNA reductase: HL652_19075.
3. (S)-4-Amino-5-oxopentanoate => 5-Aminolevulinate. 5-Aminolevulinate <=> (S)-4-Amino-5-oxopentanoate (R02272, EC 5.4.3.8). Catalysed by glutamate-1-semialdehyde 2,1-aminomutase: HL652_16415, HL652_19135.
4. 5-Aminolevulinate => Porphobilinogen. 2 5-Aminolevulinate <=> Porphobilinogen + 2 H2O (R00036, EC 4.2.1.24). Catalysed by porphobilinogen synthase: hemB (HL652_19130).
5. Porphobilinogen => Hydroxymethylbilane. 4 Porphobilinogen + H2O <=> Hydroxymethylbilane + 4 Ammonia (R00084, EC 2.5.1.61). Catalysed by hydroxymethylbilane synthase: hemC (HL652_19115).
6. Hydroxymethylbilane => Uroporphyrinogen III. Hydroxymethylbilane <=> Uroporphyrinogen III + H2O (R03165, EC 4.2.1.75). Catalysed by uroporphyrinogen-III synthase: HL652_19120.
7. Uroporphyrinogen III => Coproporphyrinogen III. Uroporphyrinogen III <=> Coproporphyrinogen III + 4 CO2 (R03197, EC 4.1.1.37). Catalysed by uroporphyrinogen decarboxylase: hemE (HL652_19080).
8. Coproporphyrinogen III => Protoporphyrinogen IX. Reaction R03220 or R06895. No gene is listed for this step.
9. Protoporphyrinogen IX => Protoporphyrin. Protoporphyrinogen IX + 3 Oxygen <=> Protoporphyrin + 3 Hydrogen peroxide (R03222, EC 1.3.3.4). Catalysed by protoporphyrinogen/coproporphyrinogen III oxidase: HL652_19085.
10. Protoporphyrin => Heme. Protoporphyrin + Fe2+ <=> Heme + 2 H+ (R00310, EC 4.98.1.1). Catalysed by protoporphyrin/coproporphyrin ferrochelatase: HL652_19110.

Heme biosynthesis, bacteria, glutamyl-tRNA => coproporphyrin III => heme (module M00926, partly present):
1. L-Glutamyl-tRNA(Glu) => (S)-4-Amino-5-oxopentanoate. Reaction R04109 (HL652_19075), as in step 2 of module M00121.
2. (S)-4-Amino-5-oxopentanoate => 5-Aminolevulinate. Reaction R02272 (HL652_16415, HL652_19135), as in step 3 of module M00121.
3. 5-Aminolevulinate => Porphobilinogen. Reaction R00036 (hemB), as in step 4 of module M00121.
4. Porphobilinogen => Hydroxymethylbilane. Reaction R00084 (hemC), as in step 5 of module M00121.
5. Hydroxymethylbilane => Uroporphyrinogen III. Reaction R03165 (HL652_19120), as in step 6 of module M00121.
6. Uroporphyrinogen III => Coproporphyrinogen III. Reaction R03197 (hemE), as in step 7 of module M00121.
7. Coproporphyrinogen III => Coproporphyrin III. Coproporphyrinogen III + 3 Oxygen <=> Coproporphyrin III + 3 Hydrogen peroxide (R04178, EC 1.3.3.15). Catalysed by protoporphyrinogen/coproporphyrinogen III oxidase: HL652_19085.
8. Coproporphyrin III => Fe-coproporphyrin III. Fe-coproporphyrin III + 2 H+ <=> Coproporphyrin III + Fe2+ (R11329, EC 4.99.1.9). Catalysed by protoporphyrin/coproporphyrin ferrochelatase: HL652_19110.
9. Fe-coproporphyrin III => Heme. Reaction R11522. No gene is listed for this step.

Further reactions:
- Uroporphyrinogen I => Coproporphyrinogen I. Uroporphyrinogen I <=> Coproporphyrinogen I + 4 CO2 (R04972, EC 4.1.1.37). Catalysed by uroporphyrinogen decarboxylase: hemE.
- Protoporphyrin => Magnesium protoporphyrin. ATP + Protoporphyrin + Magnesium cation + H2O <=> ADP + Orthophosphate + Magnesium protoporphyrin + 2 H+ (R03877, EC 6.6.1.1). Catalysed by magnesium chelatase subunit I: HL652_11735.
- Biliverdin => Bilirubin. Bilirubin + Oxidised coenzyme F420-(gamma-Glu)n <=> Biliverdin + Reduced coenzyme F420-(gamma-Glu)n (R12481, EC 1.3.98.-). Catalysed by F420H(2)-dependent biliverdin reductase: HL652_17355.
- Heme => Heme O. Heme + H2O + trans,trans-Farnesyl diphosphate <=> Heme O + Diphosphate (R07411, EC 2.5.1.141). Catalysed by heme o synthase: HL652_07840.
- Heme O => Heme A. Heme O + H2O + 2 Acceptor <=> Heme A + 2 Reduced acceptor (R07412, EC 1.17.99.9). Catalysed by heme a synthase: HL652_07835.
- Heme => Biliverdin + Fe2+. Heme + 6 Reduced ferredoxin + 3 Oxygen + 6 H+ <=> Biliverdin + Fe2+ + CO + 6 Oxidized ferredoxin + 3 H2O (R11579, EC 1.14.15.20). Catalysed by heme oxygenase (biliverdin-producing, ferredoxin): HL652_18585.
